# Cationic antimicrobial peptide (CAMP) resistance - Stratiformator vulcanicus
KEGG pathway svp01503
Organism: Stratiformator vulcanicus (Prokaryotes > Bacteria > Planctomycetota > Stratiformator)
Genes are placed on KEGG's reference pathway by orthology. The organism may not use every step.
Only part of this genome's gene assignments is listed here.
Class: Human Diseases > Drug resistance: antimicrobial

Cationic antimicrobial peptides (CAMPs) play an important role in host defense against microbial infection and are key components of the innate immune response. These are found among all classes of life ranging from prokaryotes to humans. In addition to the natural peptides, thousands of synthetic variants have been produced. CAMPs weaken the integrity of the bacterial inner and outer membranes and subsequently kill bacterial cells. On the other hand, bacteria have developed a number of mechanisms against CAMPs. These resistance mechanisms include decreased affinity to CAMPs by substitution of anionic cell surface constituents with cationic molecules; biosynthesis and crosslinking of cell envelope components; external trapping mechanisms that bind or neutralize the CAMPs by direct secretion of proteins, or the release of CAMPs binding molecules from the host cell surface; membrane efflux pumps; and production of peptidases.

Interactions and regulation (reference wiring, genes placed by orthology)
Key: -> activation, -| inhibition, => induced expression, =| repressed expression, --- binding, -+- dissociation, ..> indirect effect, -/- lost interaction, ... state change.
cusB --- acrF
the complex of cusB + acrF --- Pan189_02670 [tolC]
lpxA -> KDO2-lipid A

Genes
lpxA (Pan189_38570): Acyl-[acyl-carrier-protein]--UDP-N-acetylglucosamine O-acyltransferase [K00677; EC 2.3.1.129]
cusB (Pan189_11090): membrane fusion protein, multidrug efflux system [K03585]
mucD_1 (Pan189_11160): putative periplasmic serine endoprotease DegP-like precursor [K04771; EC 3.4.21.107]
degP_1 (Pan189_17580): Periplasmic serine endoprotease DegP precursor [K04771; EC 3.4.21.107]
mucD_4 (Pan189_25240): putative periplasmic serine endoprotease DegP-like precursor [K04771; EC 3.4.21.107]
Pan189_02670: Outer membrane efflux protein [K12340]
acrF (Pan189_11100): multidrug efflux pump [K18138]
